Organism: Populus trichocarpa
Source: PlantGSEA

Genes (1):
- Potri.001G099200

Set: KEGG_DET1-_AND_DDB1-ASSOCIATED_PROTEIN_1
DET1- and DDB1-associated protein 1
